# Thiamine metabolism - Paeniglutamicibacter sp. Y32M11
KEGG pathway paey00730
Organism: Paeniglutamicibacter sp. Y32M11 (Prokaryotes > Bacteria > Actinomycetota > Paeniglutamicibacter)
The steps and any description are KEGG's general ones. This genome's genes are matched to them by orthology.
Class: Metabolism > Metabolism of cofactors and vitamins

Thiamine salvage pathway, HMP/HET => TMP (module M00899, complete in this genome):
Step 1: 5-(2-Hydroxyethyl)-4-methylthiazole => 4-Methyl-5-(2-phosphooxyethyl)thiazole. ATP + 5-(2-Hydroxyethyl)-4-methylthiazole <=> ADP + 4-Methyl-5-(2-phosphooxyethyl)thiazole (R04448, EC 2.7.1.50). Catalysed by hydroxyethylthiazole kinase: thiM (KUF55_00245).
Step 2: New starting compound: 4-Amino-5-hydroxymethyl-2-methylpyrimidine => 4-Amino-2-methyl-5-(phosphooxymethyl)pyrimidine. ATP + 4-Amino-5-hydroxymethyl-2-methylpyrimidine <=> ADP + 4-Amino-2-methyl-5-(phosphooxymethyl)pyrimidine (R03471, EC 2.7.1.49). Catalysed by hydroxymethylpyrimidine kinase / phosphomethylpyrimidine kinase / thiamine-phosphate diphosphorylase: thiD (KUF55_00235).
Step 3: 4-Amino-2-methyl-5-(phosphooxymethyl)pyrimidine => 4-Amino-5-hydroxymethyl-2-methylpyrimidine diphosphate. ATP + 4-Amino-2-methyl-5-(phosphooxymethyl)pyrimidine <=> ADP + 4-Amino-5-hydroxymethyl-2-methylpyrimidine diphosphate (R04509, EC 2.7.4.7). Catalysed by hydroxymethylpyrimidine kinase / phosphomethylpyrimidine kinase / thiamine-phosphate diphosphorylase: thiD.
Step 4: 4-Amino-5-hydroxymethyl-2-methylpyrimidine diphosphate + 4-Methyl-5-(2-phosphooxyethyl)thiazole => Thiamin monophosphate. 4-Amino-5-hydroxymethyl-2-methylpyrimidine diphosphate + 4-Methyl-5-(2-phosphooxyethyl)thiazole <=> Diphosphate + Thiamin monophosphate (R03223, EC 2.5.1.3). Catalysed by thiamine-phosphate pyrophosphorylase: thiE (KUF55_00240), thiE (KUF55_18425); hydroxymethylpyrimidine kinase / phosphomethylpyrimidine kinase / thiamine-phosphate diphosphorylase: thiD.

Thiamine biosynthesis, prokaryotes, AIR (+ DXP/glycine) => TMP/TPP (module M00895, partly present):
Step 1: Sulfur-carrier protein => Adenylyl-[sulfur-carrier protein]. Reaction R07459. No gene is listed for this step.
Step 2: Adenylyl-[sulfur-carrier protein] => Thiocarboxy-[sulfur-carrier protein]. Reaction R07461. No gene is listed for this step.
Step 3: New starting compound: Glycine => Iminoglycine. Glycine + Oxygen <=> Iminoglycine + Hydrogen peroxide (R07463, EC 1.4.3.19). Catalysed by glycine oxidase: thiO (KUF55_18420).
Step 4: 1-Deoxy-D-xylulose 5-phosphate + Iminoglycine + Thiocarboxy-[sulfur-carrier protein] => 2-[(2R,5Z)-2-Carboxy-4-methylthiazol-5(2H)-ylidene]ethyl phosphate. 1-Deoxy-D-xylulose 5-phosphate + Iminoglycine + Thiocarboxy-[sulfur-carrier protein] <=> 2-[(2R,5Z)-2-Carboxy-4-methylthiazol-5(2H)-ylidene]ethyl phosphate + Sulfur-carrier protein + 2 H2O (R10247, EC 2.8.1.10). Catalysed by thiazole synthase: KUF55_18410.
Step 5: 2-[(2R,5Z)-2-Carboxy-4-methylthiazol-5(2H)-ylidene]ethyl phosphate => 2-(2-Carboxy-4-methylthiazol-5-yl)ethyl phosphate. Reaction R09977. No gene is listed for this step.
Step 6: New starting compound: Aminoimidazole ribotide => 4-Amino-2-methyl-5-(phosphooxymethyl)pyrimidine. Aminoimidazole ribotide + S-Adenosyl-L-methionine <=> 4-Amino-2-methyl-5-(phosphooxymethyl)pyrimidine + 5'-Deoxyadenosine + L-Methionine + Formate + CO (R03472, EC 4.1.99.17). Catalysed by phosphomethylpyrimidine synthase: thiC (KUF55_10090).
Step 7: 4-Amino-2-methyl-5-(phosphooxymethyl)pyrimidine => 4-Amino-5-hydroxymethyl-2-methylpyrimidine diphosphate. Reaction R04509 (thiD), as in step 3 of module M00899.
Step 8: 4-Amino-5-hydroxymethyl-2-methylpyrimidine diphosphate + 2-(2-Carboxy-4-methylthiazol-5-yl)ethyl phosphate => Thiamin monophosphate. 4-Amino-5-hydroxymethyl-2-methylpyrimidine diphosphate + 2-(2-Carboxy-4-methylthiazol-5-yl)ethyl phosphate <=> Thiamin monophosphate + Diphosphate + CO2 (R10712, EC 2.5.1.3). Catalysed by thiamine-phosphate pyrophosphorylase: thiE; hydroxymethylpyrimidine kinase / phosphomethylpyrimidine kinase / thiamine-phosphate diphosphorylase: thiD.
Step 9: Thiamin monophosphate => Thiamin diphosphate. ATP + Thiamin monophosphate <=> ADP + Thiamin diphosphate (R00617, EC 2.7.4.16). Catalysed by thiamine-monophosphate kinase: thiL (KUF55_10510).

Further reactions:
- Thiamin monophosphate => Thiamine. Thiamin monophosphate + H2O <=> Thiamine + Orthophosphate (R02135, EC 3.1.3.100). Catalysed by ribosome biogenesis GTPase / thiamine phosphate phosphatase: rsgA (KUF55_11490).
- Thiamin diphosphate => Thiamin monophosphate. Thiamin diphosphate + H2O <=> Thiamin monophosphate + Orthophosphate (R00615, EC 3.6.1.-). Catalysed by ribosome biogenesis GTPase / thiamine phosphate phosphatase: rsgA.
- Thiamin diphosphate => Thiamin triphosphate. Thiamin diphosphate + ADP <=> Thiamin triphosphate + AMP (R11319, EC 2.7.4.3). Catalysed by adenylate kinase: KUF55_12235.
- D-Glyceraldehyde 3-phosphate + Pyruvate => 1-Deoxy-D-xylulose 5-phosphate. Pyruvate + D-Glyceraldehyde 3-phosphate <=> 1-Deoxy-D-xylulose 5-phosphate + CO2 (R05636, EC 2.2.1.7). Catalysed by 1-deoxy-D-xylulose-5-phosphate synthase: dxs (KUF55_06910).
- [Enzyme]-cysteine + L-Cysteine => [Enzyme]-S-sulfanylcysteine. [Enzyme]-cysteine + L-Cysteine <=> [Enzyme]-S-sulfanylcysteine + L-Alanine (R07460, EC 2.8.1.7). Catalysed by cysteine desulfurase: KUF55_06410, KUF55_10945.

Modules complete in this genome:
- Thiamine salvage pathway, HMP/HET => TMP (M00899)
